Organism: Enteractinococcus helveticum. Proteins placed by automatic annotation (unreviewed entries).

Member: glycerol-3-phosphate dehydrogenase [NAD(P)(+)] (EC 1.1.1.94); glycerol-3-phosphate dehydrogenase (NAD(+)) (EC 1.1.1.8). Genes: gpsA (A6F49_02195, A0A1B7LUS3)
  sn-glycerol 3-phosphate + NAD(+) = dihydroxyacetone phosphate + NADH + H(+) [RHEA:11092]
  sn-glycerol 3-phosphate + NADP(+) = dihydroxyacetone phosphate + NADPH + H(+) [RHEA:11096]

Pathway: glycerophospholipid metabolism (membrane lipid metabolism) in Enteractinococcus helveticum.
